Fatty acid degradation - Rhodococcus qingshengii
KEGG pathway rqi00071
Organism: Rhodococcus qingshengii (Prokaryotes > Bacteria > Actinomycetota > Rhodococcus)
The steps and any description are KEGG's general ones. This genome's genes are matched to them by orthology.
Class: Metabolism > Lipid metabolism

## beta-Oxidation (module M00087, complete in this genome)
1. Palmitoyl-CoA => trans-Hexadec-2-enoyl-CoA. Palmitoyl-CoA + FAD <=> trans-Hexadec-2-enoyl-CoA + FADH2 (R01279, EC 1.3.3.6, 1.3.8.7, 1.3.8.8). Catalysed by acyl-CoA oxidase: C1M55_08415; acyl-CoA dehydrogenase: C1M55_18980, C1M55_24945, C1M55_25400, C1M55_26425, C1M55_11400, C1M55_13255, C1M55_02345, C1M55_08875, C1M55_27670, C1M55_21670, C1M55_23440, C1M55_05915, C1M55_01070; long-chain-acyl-CoA dehydrogenase: C1M55_14010, C1M55_26180.
2. trans-Hexadec-2-enoyl-CoA <=> (S)-3-Hydroxyhexadecanoyl-CoA. (S)-3-Hydroxyhexadecanoyl-CoA <=> trans-Hexadec-2-enoyl-CoA + H2O (R04738, EC 4.2.1.17). Catalysed by enoyl-CoA hydratase: C1M55_19610, C1M55_12340; 3-hydroxyacyl-CoA dehydrogenase / enoyl-CoA hydratase / 3-hydroxybutyryl-CoA epimerase: C1M55_02160.
3. (S)-3-Hydroxyhexadecanoyl-CoA <=> 3-Oxopalmitoyl-CoA. (S)-3-Hydroxyhexadecanoyl-CoA + NAD+ <=> 3-Oxopalmitoyl-CoA + NADH + H+ (R04737, EC 1.1.1.35). Catalysed by 3-hydroxyacyl-CoA dehydrogenase: C1M55_28915; 3-hydroxyacyl-CoA dehydrogenase / enoyl-CoA hydratase / 3-hydroxybutyryl-CoA epimerase: C1M55_02160.
4. 3-Oxopalmitoyl-CoA <=> Tetradecanoyl-CoA + Acetyl-CoA. Tetradecanoyl-CoA + Acetyl-CoA <=> CoA + 3-Oxopalmitoyl-CoA (R03991, EC 2.3.1.16). Catalysed by acetyl-CoA acyltransferase: C1M55_26190, C1M55_00745, C1M55_14325, C1M55_07210, C1M55_28700.
5. Tetradecanoyl-CoA => trans-Tetradec-2-enoyl-CoA. Tetradecanoyl-CoA + FAD <=> trans-Tetradec-2-enoyl-CoA + FADH2 (R03990, EC 1.3.3.6, 1.3.8.7, 1.3.8.8). Catalysed by acyl-CoA oxidase: C1M55_08415; acyl-CoA dehydrogenase: C1M55_18980, C1M55_24945, C1M55_25400, C1M55_26425, C1M55_11400, C1M55_13255, C1M55_02345, C1M55_08875, C1M55_27670, C1M55_21670, C1M55_23440, C1M55_05915, C1M55_01070; long-chain-acyl-CoA dehydrogenase: C1M55_14010, C1M55_26180.
6. trans-Tetradec-2-enoyl-CoA <=> (S)-3-Hydroxytetradecanoyl-CoA. (S)-3-Hydroxytetradecanoyl-CoA <=> trans-Tetradec-2-enoyl-CoA + H2O (R04740, EC 4.2.1.17). Catalysed by enoyl-CoA hydratase: C1M55_19610, C1M55_12340; 3-hydroxyacyl-CoA dehydrogenase / enoyl-CoA hydratase / 3-hydroxybutyryl-CoA epimerase: C1M55_02160.
7. (S)-3-Hydroxytetradecanoyl-CoA <=> 3-Oxotetradecanoyl-CoA. (S)-3-Hydroxytetradecanoyl-CoA + NAD+ <=> 3-Oxotetradecanoyl-CoA + NADH (R04739, EC 1.1.1.35). Catalysed by 3-hydroxyacyl-CoA dehydrogenase: C1M55_28915; 3-hydroxyacyl-CoA dehydrogenase / enoyl-CoA hydratase / 3-hydroxybutyryl-CoA epimerase: C1M55_02160.
8. 3-Oxotetradecanoyl-CoA <=> Lauroyl-CoA + Acetyl-CoA. Lauroyl-CoA + Acetyl-CoA <=> CoA + 3-Oxotetradecanoyl-CoA (R03858, EC 2.3.1.16). Catalysed by acetyl-CoA acyltransferase: C1M55_26190, C1M55_00745, C1M55_14325, C1M55_07210, C1M55_28700.
9. Lauroyl-CoA => 2-trans-Dodecenoyl-CoA. Lauroyl-CoA + FAD <=> 2-trans-Dodecenoyl-CoA + FADH2 (R03857, EC 1.3.3.6, 1.3.8.7, 1.3.8.8). Catalysed by acyl-CoA oxidase: C1M55_08415; acyl-CoA dehydrogenase: C1M55_18980, C1M55_24945, C1M55_25400, C1M55_26425, C1M55_11400, C1M55_13255, C1M55_02345, C1M55_08875, C1M55_27670, C1M55_21670, C1M55_23440, C1M55_05915, C1M55_01070; long-chain-acyl-CoA dehydrogenase: C1M55_14010, C1M55_26180.
10. 2-trans-Dodecenoyl-CoA <=> (S)-3-Hydroxydodecanoyl-CoA. (S)-3-Hydroxydodecanoyl-CoA <=> 2-trans-Dodecenoyl-CoA + H2O (R04170, EC 4.2.1.17). Catalysed by enoyl-CoA hydratase: C1M55_19610, C1M55_12340; 3-hydroxyacyl-CoA dehydrogenase / enoyl-CoA hydratase / 3-hydroxybutyryl-CoA epimerase: C1M55_02160.
11. (S)-3-Hydroxydodecanoyl-CoA <=> 3-Oxododecanoyl-CoA. (S)-3-Hydroxydodecanoyl-CoA + NAD+ <=> 3-Oxododecanoyl-CoA + NADH + H+ (R04741, EC 1.1.1.35). Catalysed by 3-hydroxyacyl-CoA dehydrogenase: C1M55_28915; 3-hydroxyacyl-CoA dehydrogenase / enoyl-CoA hydratase / 3-hydroxybutyryl-CoA epimerase: C1M55_02160.
12. 3-Oxododecanoyl-CoA <=> Decanoyl-CoA + Acetyl-CoA. Decanoyl-CoA + Acetyl-CoA <=> CoA + 3-Oxododecanoyl-CoA (R04742, EC 2.3.1.16). Catalysed by acetyl-CoA acyltransferase: C1M55_26190, C1M55_00745, C1M55_14325, C1M55_07210, C1M55_28700.
13. Decanoyl-CoA => trans-Dec-2-enoyl-CoA. Decanoyl-CoA + FAD <=> trans-Dec-2-enoyl-CoA + FADH2 (R04754, EC 1.3.3.6, 1.3.8.7, 1.3.8.8). Catalysed by acyl-CoA oxidase: C1M55_08415; acyl-CoA dehydrogenase: C1M55_18980, C1M55_24945, C1M55_25400, C1M55_26425, C1M55_11400, C1M55_13255, C1M55_02345, C1M55_08875, C1M55_27670, C1M55_21670, C1M55_23440, C1M55_05915, C1M55_01070; long-chain-acyl-CoA dehydrogenase: C1M55_14010, C1M55_26180.
14. trans-Dec-2-enoyl-CoA <=> (S)-Hydroxydecanoyl-CoA. (S)-Hydroxydecanoyl-CoA <=> trans-Dec-2-enoyl-CoA + H2O (R04744, EC 4.2.1.17). Catalysed by enoyl-CoA hydratase: C1M55_19610, C1M55_12340; 3-hydroxyacyl-CoA dehydrogenase / enoyl-CoA hydratase / 3-hydroxybutyryl-CoA epimerase: C1M55_02160.
15. (S)-Hydroxydecanoyl-CoA <=> 3-Oxodecanoyl-CoA. (S)-Hydroxydecanoyl-CoA + NAD+ <=> 3-Oxodecanoyl-CoA + NADH + H+ (R04743, EC 1.1.1.35). Catalysed by 3-hydroxyacyl-CoA dehydrogenase: C1M55_28915.
16. 3-Oxodecanoyl-CoA <=> Octanoyl-CoA + Acetyl-CoA. Octanoyl-CoA + Acetyl-CoA <=> CoA + 3-Oxodecanoyl-CoA (R03778, EC 2.3.1.16). Catalysed by acetyl-CoA acyltransferase: C1M55_26190, C1M55_00745, C1M55_14325, C1M55_07210, C1M55_28700.
17. Octanoyl-CoA => trans-Oct-2-enoyl-CoA. Octanoyl-CoA + FAD <=> trans-Oct-2-enoyl-CoA + FADH2 (R03777, EC 1.3.3.6, 1.3.8.7, 1.3.8.8). Catalysed by acyl-CoA oxidase: C1M55_08415; acyl-CoA dehydrogenase: C1M55_18980, C1M55_24945, C1M55_25400, C1M55_26425, C1M55_11400, C1M55_13255, C1M55_02345, C1M55_08875, C1M55_27670, C1M55_21670, C1M55_23440, C1M55_05915, C1M55_01070; long-chain-acyl-CoA dehydrogenase: C1M55_14010, C1M55_26180.
18. trans-Oct-2-enoyl-CoA <=> (S)-3-Hydroxyoctanoyl-CoA. (S)-3-Hydroxyoctanoyl-CoA <=> trans-Oct-2-enoyl-CoA + H2O (R04746, EC 4.2.1.17). Catalysed by enoyl-CoA hydratase: C1M55_19610, C1M55_12340; 3-hydroxyacyl-CoA dehydrogenase / enoyl-CoA hydratase / 3-hydroxybutyryl-CoA epimerase: C1M55_02160.
19. (S)-3-Hydroxyoctanoyl-CoA <=> 3-Oxooctanoyl-CoA. (S)-3-Hydroxyoctanoyl-CoA + NAD+ <=> 3-Oxooctanoyl-CoA + NADH + H+ (R04745, EC 1.1.1.35). Catalysed by 3-hydroxyacyl-CoA dehydrogenase: C1M55_28915; 3-hydroxyacyl-CoA dehydrogenase / enoyl-CoA hydratase / 3-hydroxybutyryl-CoA epimerase: C1M55_02160.
20. 3-Oxooctanoyl-CoA <=> Hexanoyl-CoA + Acetyl-CoA. Hexanoyl-CoA + Acetyl-CoA <=> CoA + 3-Oxooctanoyl-CoA (R04747, EC 2.3.1.16). Catalysed by acetyl-CoA acyltransferase: C1M55_26190, C1M55_00745, C1M55_14325, C1M55_07210, C1M55_28700.
21. Hexanoyl-CoA => trans-Hex-2-enoyl-CoA. Hexanoyl-CoA + FAD <=> trans-Hex-2-enoyl-CoA + FADH2 (R04751, EC 1.3.3.6, 1.3.8.7, 1.3.8.8). Catalysed by acyl-CoA oxidase: C1M55_08415; acyl-CoA dehydrogenase: C1M55_18980, C1M55_24945, C1M55_25400, C1M55_26425, C1M55_11400, C1M55_13255, C1M55_02345, C1M55_08875, C1M55_27670, C1M55_21670, C1M55_23440, C1M55_05915, C1M55_01070; long-chain-acyl-CoA dehydrogenase: C1M55_14010, C1M55_26180.
22. trans-Hex-2-enoyl-CoA <=> (S)-Hydroxyhexanoyl-CoA. (S)-Hydroxyhexanoyl-CoA <=> trans-Hex-2-enoyl-CoA + H2O (R04749, EC 4.2.1.17). Catalysed by enoyl-CoA hydratase: C1M55_19610, C1M55_12340; 3-hydroxyacyl-CoA dehydrogenase / enoyl-CoA hydratase / 3-hydroxybutyryl-CoA epimerase: C1M55_02160.
23. (S)-Hydroxyhexanoyl-CoA <=> 3-Oxohexanoyl-CoA. (S)-Hydroxyhexanoyl-CoA + NAD+ <=> 3-Oxohexanoyl-CoA + NADH + H+ (R04748, EC 1.1.1.35). Catalysed by 3-hydroxyacyl-CoA dehydrogenase: C1M55_28915; 3-hydroxyacyl-CoA dehydrogenase / enoyl-CoA hydratase / 3-hydroxybutyryl-CoA epimerase: C1M55_02160.
24. 3-Oxohexanoyl-CoA <=> Butanoyl-CoA + Acetyl-CoA. Acetyl-CoA + Butanoyl-CoA <=> CoA + 3-Oxohexanoyl-CoA (R01177, EC 2.3.1.16, 2.3.1.9). Catalysed by acetyl-CoA C-acetyltransferase: C1M55_25770, C1M55_26145, C1M55_26260, C1M55_01065, C1M55_06015, C1M55_02155, C1M55_02260, C1M55_04430, C1M55_04600, C1M55_04625, C1M55_05530, C1M55_26675, C1M55_27635, C1M55_22640, C1M55_19310, C1M55_21060, C1M55_21905, C1M55_22635, C1M55_28955; acetyl-CoA acyltransferase: C1M55_26190, C1M55_00745, C1M55_14325, C1M55_07210, C1M55_28700.
25. Butanoyl-CoA => Crotonoyl-CoA. Butanoyl-CoA + FAD <=> FADH2 + Crotonoyl-CoA (R01175, EC 1.3.3.6, 1.3.8.7). Catalysed by acyl-CoA oxidase: C1M55_08415; acyl-CoA dehydrogenase: C1M55_18980, C1M55_24945, C1M55_25400, C1M55_26425, C1M55_11400, C1M55_13255, C1M55_02345, C1M55_08875, C1M55_27670, C1M55_21670, C1M55_23440, C1M55_05915, C1M55_01070.
26. Crotonoyl-CoA <=> (S)-3-Hydroxybutanoyl-CoA. (S)-3-Hydroxybutanoyl-CoA <=> Crotonoyl-CoA + H2O (R03026, EC 4.2.1.17). Catalysed by enoyl-CoA hydratase: C1M55_19610, C1M55_12340; 3-hydroxyacyl-CoA dehydrogenase / enoyl-CoA hydratase / 3-hydroxybutyryl-CoA epimerase: C1M55_02160.
27. (S)-3-Hydroxybutanoyl-CoA <=> Acetoacetyl-CoA. (S)-3-Hydroxybutanoyl-CoA + NAD+ <=> Acetoacetyl-CoA + NADH + H+ (R01975, EC 1.1.1.35). Catalysed by 3-hydroxyacyl-CoA dehydrogenase: C1M55_28915; 3-hydroxyacyl-CoA dehydrogenase / enoyl-CoA hydratase / 3-hydroxybutyryl-CoA epimerase: C1M55_02160.
28. Acetoacetyl-CoA <=> Acetyl-CoA. 2 Acetyl-CoA <=> CoA + Acetoacetyl-CoA (R00238, EC 2.3.1.16, 2.3.1.9). Catalysed by acetyl-CoA C-acetyltransferase: C1M55_25770, C1M55_26145, C1M55_26260, C1M55_01065, C1M55_06015, C1M55_02155, C1M55_02260, C1M55_04430, C1M55_04600, C1M55_04625, C1M55_05530, C1M55_26675, C1M55_27635, C1M55_22640, C1M55_19310, C1M55_21060, C1M55_21905, C1M55_22635, C1M55_28955; acetyl-CoA acyltransferase: C1M55_26190, C1M55_00745, C1M55_14325, C1M55_07210, C1M55_28700.

## Further reactions
Hexadecanoic acid <=> Palmitoyl-CoA. ATP + Hexadecanoic acid + CoA <=> AMP + Palmitoyl-CoA + Diphosphate (R01280, EC 6.2.1.3). Catalysed by long-chain-fatty-acid---CoA ligase: C1M55_26200, C1M55_00450, C1M55_00645, C1M55_02120, C1M55_27720, C1M55_17655, C1M55_19970, C1M55_20225, C1M55_27695, C1M55_28425.
(S)-3-Hydroxybutanoyl-CoA <=> (R)-3-Hydroxybutanoyl-CoA (R03276, EC 5.1.2.3). Catalysed by 3-hydroxyacyl-CoA dehydrogenase / enoyl-CoA hydratase / 3-hydroxybutyryl-CoA epimerase: C1M55_02160.
Glutaryl-CoA => Crotonoyl-CoA. Glutaryl-CoA + FAD <=> FADH2 + Crotonoyl-CoA + CO2 (R02487, EC 1.3.8.6). Catalysed by glutaryl-CoA dehydrogenase: C1M55_24690.
Primary alcohol <=> Aldehyde. Primary alcohol + NAD+ <=> Aldehyde + NADH + H+ (R00623, EC 1.1.1.1). Catalysed by S-(hydroxymethyl)glutathione dehydrogenase / alcohol dehydrogenase: C1M55_18125; alcohol dehydrogenase, propanol-preferring: C1M55_12475, C1M55_29005.
Aldehyde <=> Fatty acid. Aldehyde + NAD+ + H2O <=> Fatty acid + NADH + H+ (R00631, EC 1.2.1.3). Catalysed by aldehyde dehydrogenase (NAD+): C1M55_16835, C1M55_02905, C1M55_02975, C1M55_05435, C1M55_29270.
Fatty acid => omega-Hydroxy fatty acid. Fatty acid + Oxygen + 2 Reduced rubredoxin + 2 H+ <=> omega-Hydroxy fatty acid + 2 Oxidized rubredoxin + H2O (R01347, EC 1.14.15.3). Catalysed by alkane 1-monooxygenase: C1M55_04110, C1M55_06260, C1M55_10995, C1M55_12535, C1M55_27520.
Oxidized rubredoxin => Reduced rubredoxin. 2 Reduced rubredoxin + NAD+ + H+ <=> 2 Oxidized rubredoxin + NADH (R02000, EC 1.18.1.3). Catalysed by 3-phenylpropionate/trans-cinnamate dioxygenase ferredoxin reductase component: C1M55_04125, C1M55_18850.
Reduced rubredoxin + Alkane => Primary alcohol + Oxidized rubredoxin. Alkane + 2 Reduced rubredoxin + Oxygen + 2 H+ <=> 2 Oxidized rubredoxin + Primary alcohol + H2O (R02281, EC 1.14.15.3). Catalysed by alkane 1-monooxygenase: C1M55_04110, C1M55_06260, C1M55_10995, C1M55_12535, C1M55_27520.

## Modules complete in this genome
beta-Oxidation, acyl-CoA synthesis (M00086)
beta-Oxidation (M00087)
